Alginate biosynthesis in Deinococcus indicus

Class: Glycan biosynthesis. Proteins placed by automatic annotation (unreviewed entries).

Other members. Genes: CBQ26_01725 (A0A246BSH3)
